Regulon: Sme2.5_00962.1_g00008.1 targets (part 3 of 4)
Species: Solanum melongena
Database: PlantRegMap
Method: promoter scan with the factor's binding motif, no further support

Genes with the motif in their promoter, continued:
Sme2.5_02605.1_g00007.1, Sme2.5_10643.1_g00002.1, Sme2.5_13743.1_g00002.1, Sme2.5_01031.1_g00007.1, Sme2.5_02062.1_g00004.1, Sme2.5_00510.1_g00008.1, Sme2.5_10311.1_g00003.1, Sme2.5_00675.1_g00014.1, Sme2.5_17824.1_g00001.1, Sme2.5_07897.1_g00001.1, Sme2.5_02141.1_g00002.1, Sme2.5_00623.1_g00017.1, Sme2.5_20507.1_g00001.1, Sme2.5_01243.1_g00001.1, Sme2.5_02358.1_g00008.1, Sme2.5_08937.1_g00001.1, Sme2.5_15799.1_g00001.1, Sme2.5_04060.1_g00005.1, Sme2.5_18875.1_g00002.1, Sme2.5_00789.1_g00014.1, Sme2.5_00188.1_g00026.1, Sme2.5_20094.1_g00001.1, Sme2.5_02598.1_g00007.1, Sme2.5_02737.1_g00003.1, Sme2.5_18231.1_g00001.1,
Sme2.5_12911.1_g00001.1, Sme2.5_06374.1_g00002.1, Sme2.5_06572.1_g00007.1, Sme2.5_05268.1_g00006.1, Sme2.5_18713.1_g00003.1, Sme2.5_03719.1_g00011.1, Sme2.5_10253.1_g00001.1, Sme2.5_00947.1_g00005.1, Sme2.5_00323.1_g00013.1, Sme2.5_02030.1_g00010.1, Sme2.5_00471.1_g00002.1, Sme2.5_03416.1_g00001.1, Sme2.5_02106.1_g00004.1, Sme2.5_00688.1_g00001.1, Sme2.5_10236.1_g00005.1, Sme2.5_01010.1_g00010.1, Sme2.5_06790.1_g00001.1, Sme2.5_06685.1_g00003.1, Sme2.5_03583.1_g00006.1, Sme2.5_02603.1_g00002.1, Sme2.5_06055.1_g00004.1, Sme2.5_01421.1_g00009.1, Sme2.5_05139.1_g00004.1, Sme2.5_02978.1_g00002.1, Sme2.5_01803.1_g00012.1,
Sme2.5_00229.1_g00004.1, Sme2.5_01798.1_g00009.1, Sme2.5_05693.1_g00006.1, Sme2.5_06331.1_g00001.1, Sme2.5_01188.1_g00009.1, Sme2.5_04418.1_g00006.1, Sme2.5_11021.1_g00001.1, Sme2.5_02208.1_g00001.1, Sme2.5_00703.1_g00005.1, Sme2.5_01239.1_g00006.1, Sme2.5_23466.1_g00001.1, Sme2.5_00548.1_g00005.1, Sme2.5_01809.1_g00002.1, Sme2.5_00835.1_g00011.1, Sme2.5_09134.1_g00002.1, Sme2.5_11376.1_g00002.1, Sme2.5_04022.1_g00003.1, Sme2.5_01192.1_g00003.1, Sme2.5_05084.1_g00002.1, Sme2.5_05433.1_g00004.1, Sme2.5_14125.1_g00002.1, Sme2.5_02090.1_g00008.1, Sme2.5_01183.1_g00005.1, Sme2.5_02979.1_g00003.1, Sme2.5_02506.1_g00004.1,
Sme2.5_07097.1_g00003.1, Sme2.5_01832.1_g00005.1, Sme2.5_05567.1_g00004.1, Sme2.5_11130.1_g00001.1, Sme2.5_00513.1_g00009.1, Sme2.5_00864.1_g00016.1, Sme2.5_03137.1_g00002.1, Sme2.5_00606.1_g00012.1, Sme2.5_05722.1_g00004.1, Sme2.5_00601.1_g00015.1, Sme2.5_04221.1_g00006.1, Sme2.5_01555.1_g00008.1, Sme2.5_02827.1_g00004.1, Sme2.5_06583.1_g00001.1, Sme2.5_24041.1_g00002.1, Sme2.5_01573.1_g00002.1, Sme2.5_05039.1_g00004.1, Sme2.5_04205.1_g00002.1, Sme2.5_09470.1_g00001.1, Sme2.5_02568.1_g00007.1, Sme2.5_06367.1_g00004.1, Sme2.5_05121.1_g00004.1, Sme2.5_13368.1_g00001.1, Sme2.5_02013.1_g00009.1, Sme2.5_05303.1_g00003.1,
Sme2.5_13327.1_g00001.1, Sme2.5_02739.1_g00008.1, Sme2.5_01980.1_g00016.1, Sme2.5_03465.1_g00002.1, Sme2.5_08241.1_g00002.1, Sme2.5_11636.1_g00001.1, Sme2.5_00457.1_g00009.1, Sme2.5_03176.1_g00009.1, Sme2.5_02328.1_g00001.1, Sme2.5_08623.1_g00003.1, Sme2.5_01290.1_g00012.1, Sme2.5_26731.1_g00001.1, Sme2.5_18338.1_g00004.1, Sme2.5_00802.1_g00002.1, Sme2.5_01155.1_g00012.1, Sme2.5_00125.1_g00013.1, Sme2.5_04974.1_g00005.1, Sme2.5_04917.1_g00002.1, Sme2.5_00720.1_g00002.1, Sme2.5_28891.1_g00001.1, Sme2.5_02812.1_g00005.1, Sme2.5_08428.1_g00003.1, Sme2.5_04768.1_g00002.1, Sme2.5_02744.1_g00001.1, Sme2.5_01761.1_g00010.1,
Sme2.5_03572.1_g00007.1, Sme2.5_05124.1_g00002.1, Sme2.5_07271.1_g00002.1, Sme2.5_02701.1_g00001.1, Sme2.5_05831.1_g00001.1, Sme2.5_03288.1_g00003.1, Sme2.5_00534.1_g00008.1, Sme2.5_04781.1_g00012.1, Sme2.5_20858.1_g00001.1, Sme2.5_05418.1_g00001.1, Sme2.5_02517.1_g00009.1, Sme2.5_04919.1_g00009.1, Sme2.5_03897.1_g00002.1, Sme2.5_14534.1_g00001.1, Sme2.5_00697.1_g00010.1, Sme2.5_02556.1_g00007.1, Sme2.5_02332.1_g00005.1, Sme2.5_14446.1_g00001.1, Sme2.5_04747.1_g00002.1, Sme2.5_07910.1_g00001.1, Sme2.5_04320.1_g00005.1, Sme2.5_00061.1_g00001.1, Sme2.5_01649.1_g00010.1, Sme2.5_01356.1_g00003.1, Sme2.5_12280.1_g00002.1,
Sme2.5_00181.1_g00012.1, Sme2.5_00429.1_g00018.1, Sme2.5_01545.1_g00015.1, Sme2.5_13379.1_g00003.1, Sme2.5_01143.1_g00008.1, Sme2.5_24122.1_g00001.1, Sme2.5_02571.1_g00010.1, Sme2.5_09519.1_g00001.1, Sme2.5_10799.1_g00002.1, Sme2.5_01386.1_g00006.1, Sme2.5_05832.1_g00001.1, Sme2.5_02932.1_g00001.1, Sme2.5_01342.1_g00009.1, Sme2.5_00979.1_g00008.1, Sme2.5_00068.1_g00015.1, Sme2.5_07436.1_g00007.1, Sme2.5_11606.1_g00001.1, Sme2.5_02592.1_g00006.1, Sme2.5_03073.1_g00008.1, Sme2.5_00952.1_g00009.1, Sme2.5_01151.1_g00009.1, Sme2.5_01811.1_g00009.1, Sme2.5_09123.1_g00001.1, Sme2.5_00411.1_g00001.1, Sme2.5_02757.1_g00005.1,
Sme2.5_02783.1_g00001.1, Sme2.5_08257.1_g00004.1, Sme2.5_03637.1_g00009.1, Sme2.5_04588.1_g00002.1, Sme2.5_00382.1_g00022.1, Sme2.5_12399.1_g00001.1, Sme2.5_02590.1_g00013.1, Sme2.5_01247.1_g00003.1, Sme2.5_04808.1_g00002.1, Sme2.5_00776.1_g00012.1, Sme2.5_14086.1_g00001.1, Sme2.5_04235.1_g00004.1, Sme2.5_12775.1_g00001.1, Sme2.5_00376.1_g00017.1, Sme2.5_05247.1_g00010.1, Sme2.5_00245.1_g00024.1, Sme2.5_05276.1_g00002.1, Sme2.5_01799.1_g00006.1, Sme2.5_04791.1_g00004.1, Sme2.5_14017.1_g00001.1, Sme2.5_14040.1_g00002.1, Sme2.5_03369.1_g00008.1, Sme2.5_00346.1_g00009.1, Sme2.5_08333.1_g00002.1, Sme2.5_00930.1_g00001.1,
Sme2.5_15810.1_g00001.1, Sme2.5_12386.1_g00002.1, Sme2.5_17867.1_g00001.1, Sme2.5_00315.1_g00006.1, Sme2.5_25874.1_g00001.1, Sme2.5_04451.1_g00001.1, Sme2.5_03209.1_g00003.1, Sme2.5_00988.1_g00010.1, Sme2.5_00625.1_g00013.1, Sme2.5_15988.1_g00001.1, Sme2.5_02194.1_g00016.1, Sme2.5_05732.1_g00002.1, Sme2.5_00296.1_g00004.1, Sme2.5_06039.1_g00007.1, Sme2.5_01157.1_g00008.1, Sme2.5_20079.1_g00001.1, Sme2.5_13196.1_g00001.1, Sme2.5_00025.1_g00013.1, Sme2.5_00014.1_g00016.1, Sme2.5_04168.1_g00002.1, Sme2.5_00687.1_g00015.1, Sme2.5_09958.1_g00008.1, Sme2.5_03617.1_g00007.1, Sme2.5_00502.1_g00007.1, Sme2.5_01291.1_g00006.1,
Sme2.5_01233.1_g00002.1, Sme2.5_06339.1_g00002.1, Sme2.5_11565.1_g00001.1, Sme2.5_00682.1_g00016.1, Sme2.5_00396.1_g00017.1, Sme2.5_00266.1_g00012.1, Sme2.5_02454.1_g00007.1, Sme2.5_15564.1_g00002.1, Sme2.5_01459.1_g00006.1, Sme2.5_00798.1_g00015.1, Sme2.5_09078.1_g00002.1, Sme2.5_00160.1_g00001.1, Sme2.5_01904.1_g00006.1, Sme2.5_08849.1_g00003.1, Sme2.5_04797.1_g00006.1, Sme2.5_00913.1_g00010.1, Sme2.5_06342.1_g00004.1, Sme2.5_10189.1_g00001.1, Sme2.5_00193.1_g00018.1, Sme2.5_09835.1_g00002.1, Sme2.5_03720.1_g00004.1, Sme2.5_07232.1_g00001.1, Sme2.5_09466.1_g00002.1, Sme2.5_10877.1_g00003.1, Sme2.5_13039.1_g00002.1,
Sme2.5_01223.1_g00013.1, Sme2.5_04201.1_g00003.1, Sme2.5_01313.1_g00004.1, Sme2.5_10189.1_g00002.1, Sme2.5_16287.1_g00001.1, Sme2.5_09679.1_g00002.1, Sme2.5_00640.1_g00005.1, Sme2.5_02954.1_g00006.1, Sme2.5_05223.1_g00009.1, Sme2.5_00823.1_g00016.1, Sme2.5_05510.1_g00004.1, Sme2.5_01257.1_g00008.1, Sme2.5_08079.1_g00002.1, Sme2.5_01509.1_g00006.1, Sme2.5_07661.1_g00005.1, Sme2.5_00016.1_g00020.1, Sme2.5_09213.1_g00003.1, Sme2.5_06257.1_g00003.1, Sme2.5_07114.1_g00004.1, Sme2.5_11421.1_g00002.1, Sme2.5_03180.1_g00003.1, Sme2.5_00290.1_g00010.1, Sme2.5_02164.1_g00003.1, Sme2.5_08343.1_g00003.1, Sme2.5_00648.1_g00010.1,
Sme2.5_02649.1_g00006.1, Sme2.5_05843.1_g00004.1, Sme2.5_00734.1_g00010.1, Sme2.5_00258.1_g00006.1, Sme2.5_14707.1_g00001.1, Sme2.5_01730.1_g00012.1, Sme2.5_04122.1_g00009.1, Sme2.5_07526.1_g00002.1, Sme2.5_01839.1_g00002.1, Sme2.5_05247.1_g00011.1, Sme2.5_12131.1_g00001.1, Sme2.5_01775.1_g00008.1, Sme2.5_00646.1_g00004.1, Sme2.5_02293.1_g00006.1, Sme2.5_01610.1_g00004.1, Sme2.5_02666.1_g00007.1, Sme2.5_04228.1_g00011.1, Sme2.5_03070.1_g00006.1, Sme2.5_03996.1_g00006.1, Sme2.5_00035.1_g00016.1, Sme2.5_02508.1_g00003.1, Sme2.5_03118.1_g00005.1, Sme2.5_00118.1_g00027.1, Sme2.5_02469.1_g00009.1, Sme2.5_07110.1_g00004.1,
Sme2.5_02903.1_g00005.1, Sme2.5_01274.1_g00003.1, Sme2.5_02747.1_g00006.1, Sme2.5_11188.1_g00002.1, Sme2.5_25813.1_g00002.1, Sme2.5_32010.1_g00001.1, Sme2.5_03718.1_g00003.1, Sme2.5_15474.1_g00001.1, Sme2.5_00209.1_g00003.1, Sme2.5_12668.1_g00001.1, Sme2.5_00836.1_g00012.1, Sme2.5_11394.1_g00002.1, Sme2.5_01503.1_g00005.1, Sme2.5_00554.1_g00011.1, Sme2.5_20348.1_g00001.1, Sme2.5_23417.1_g00001.1, Sme2.5_00095.1_g00017.1, Sme2.5_02549.1_g00005.1, Sme2.5_00752.1_g00002.1, Sme2.5_03105.1_g00005.1, Sme2.5_08147.1_g00001.1, Sme2.5_02134.1_g00005.1, Sme2.5_03407.1_g00006.1, Sme2.5_03118.1_g00004.1, Sme2.5_10886.1_g00001.1,
Sme2.5_01313.1_g00003.1, Sme2.5_03462.1_g00002.1, Sme2.5_00638.1_g00009.1, Sme2.5_05627.1_g00002.1, Sme2.5_18957.1_g00001.1, Sme2.5_01735.1_g00011.1, Sme2.5_18259.1_g00001.1, Sme2.5_18358.1_g00002.1, Sme2.5_01758.1_g00008.1, Sme2.5_02396.1_g00003.1, Sme2.5_05038.1_g00001.1, Sme2.5_00709.1_g00005.1, Sme2.5_01345.1_g00007.1, Sme2.5_05308.1_g00002.1, Sme2.5_18334.1_g00001.1, Sme2.5_10702.1_g00001.1, Sme2.5_00027.1_g00019.1, Sme2.5_00271.1_g00012.1, Sme2.5_05129.1_g00003.1, Sme2.5_02194.1_g00006.1, Sme2.5_00057.1_g00016.1, Sme2.5_00940.1_g00016.1, Sme2.5_01284.1_g00014.1, Sme2.5_03157.1_g00010.1, Sme2.5_01425.1_g00007.1,
Sme2.5_04774.1_g00006.1, Sme2.5_04222.1_g00005.1, Sme2.5_00392.1_g00010.1, Sme2.5_04499.1_g00001.1, Sme2.5_03299.1_g00004.1, Sme2.5_01973.1_g00002.1, Sme2.5_11477.1_g00002.1, Sme2.5_19839.1_g00001.1, Sme2.5_25612.1_g00001.1, Sme2.5_00892.1_g00001.1, Sme2.5_00009.1_g00036.1, Sme2.5_00294.1_g00006.1, Sme2.5_04218.1_g00004.1, Sme2.5_00585.1_g00004.1, Sme2.5_06155.1_g00004.1, Sme2.5_16683.1_g00001.1, Sme2.5_17550.1_g00001.1, Sme2.5_04587.1_g00004.1, Sme2.5_03074.1_g00002.1, Sme2.5_00476.1_g00001.1, Sme2.5_03362.1_g00004.1, Sme2.5_00770.1_g00007.1, Sme2.5_02019.1_g00006.1, Sme2.5_01459.1_g00009.1, Sme2.5_05030.1_g00002.1,
Sme2.5_01723.1_g00003.1, Sme2.5_11029.1_g00001.1, Sme2.5_01634.1_g00008.1, Sme2.5_02651.1_g00007.1, Sme2.5_00376.1_g00020.1, Sme2.5_06191.1_g00003.1, Sme2.5_09592.1_g00002.1, Sme2.5_00746.1_g00009.1, Sme2.5_03471.1_g00003.1, Sme2.5_02783.1_g00003.1, Sme2.5_00702.1_g00014.1, Sme2.5_02668.1_g00008.1, Sme2.5_00347.1_g00010.1, Sme2.5_08220.1_g00003.1, Sme2.5_04263.1_g00004.1, Sme2.5_04836.1_g00005.1, Sme2.5_01348.1_g00014.1, Sme2.5_00215.1_g00010.1, Sme2.5_02028.1_g00012.1, Sme2.5_14810.1_g00001.1, Sme2.5_09274.1_g00002.1, Sme2.5_01701.1_g00009.1, Sme2.5_06373.1_g00002.1, Sme2.5_00870.1_g00014.1, Sme2.5_08654.1_g00003.1,
Sme2.5_04477.1_g00003.1, Sme2.5_16430.1_g00002.1, Sme2.5_10113.1_g00003.1, Sme2.5_15997.1_g00001.1, Sme2.5_02969.1_g00004.1, Sme2.5_02919.1_g00001.1, Sme2.5_02377.1_g00006.1, Sme2.5_01084.1_g00001.1, Sme2.5_03214.1_g00004.1, Sme2.5_09544.1_g00002.1, Sme2.5_03971.1_g00003.1, Sme2.5_02014.1_g00001.1, Sme2.5_11650.1_g00001.1, Sme2.5_04917.1_g00006.1, Sme2.5_15945.1_g00002.1, Sme2.5_01330.1_g00009.1, Sme2.5_11117.1_g00001.1, Sme2.5_02104.1_g00006.1, Sme2.5_11483.1_g00004.1, Sme2.5_02077.1_g00001.1, Sme2.5_01699.1_g00006.1, Sme2.5_00223.1_g00015.1, Sme2.5_02157.1_g00004.1, Sme2.5_00383.1_g00006.1, Sme2.5_00116.1_g00010.1,
Sme2.5_02074.1_g00013.1, Sme2.5_01272.1_g00006.1, Sme2.5_03008.1_g00007.1, Sme2.5_01404.1_g00006.1, Sme2.5_00577.1_g00003.1, Sme2.5_11918.1_g00001.1, Sme2.5_08718.1_g00001.1, Sme2.5_00680.1_g00009.1, Sme2.5_01240.1_g00005.1, Sme2.5_01212.1_g00006.1, Sme2.5_06434.1_g00004.1, Sme2.5_03361.1_g00003.1, Sme2.5_07271.1_g00003.1, Sme2.5_06031.1_g00003.1, Sme2.5_01594.1_g00009.1, Sme2.5_01292.1_g00003.1, Sme2.5_09349.1_g00002.1, Sme2.5_03923.1_g00002.1, Sme2.5_00088.1_g00017.1, Sme2.5_06608.1_g00001.1, Sme2.5_01626.1_g00005.1, Sme2.5_00051.1_g00002.1, Sme2.5_00853.1_g00009.1, Sme2.5_00940.1_g00007.1, Sme2.5_02162.1_g00010.1,
Sme2.5_03613.1_g00001.1, Sme2.5_03677.1_g00001.1, Sme2.5_05280.1_g00003.1, Sme2.5_00132.1_g00007.1, Sme2.5_00001.1_g00020.1, Sme2.5_10880.1_g00001.1, Sme2.5_01943.1_g00013.1, Sme2.5_09041.1_g00003.1, Sme2.5_03208.1_g00004.1, Sme2.5_03902.1_g00004.1, Sme2.5_01851.1_g00003.1, Sme2.5_04796.1_g00003.1, Sme2.5_03573.1_g00006.1, Sme2.5_05551.1_g00004.1, Sme2.5_00001.1_g00047.1, Sme2.5_02950.1_g00007.1, Sme2.5_15135.1_g00001.1, Sme2.5_03246.1_g00003.1, Sme2.5_03552.1_g00006.1, Sme2.5_00701.1_g00005.1, Sme2.5_04542.1_g00006.1, Sme2.5_03006.1_g00001.1, Sme2.5_08657.1_g00003.1, Sme2.5_00012.1_g00031.1, Sme2.5_07812.1_g00002.1,
Sme2.5_03705.1_g00005.1, Sme2.5_02480.1_g00009.1, Sme2.5_19813.1_g00002.1, Sme2.5_04043.1_g00009.1, Sme2.5_07307.1_g00002.1, Sme2.5_08491.1_g00002.1, Sme2.5_02230.1_g00008.1, Sme2.5_01616.1_g00001.1, Sme2.5_01291.1_g00004.1, Sme2.5_01625.1_g00011.1, Sme2.5_13103.1_g00001.1, Sme2.5_02120.1_g00004.1, Sme2.5_06749.1_g00001.1, Sme2.5_08823.1_g00001.1, Sme2.5_07710.1_g00003.1, Sme2.5_16661.1_g00001.1, Sme2.5_03924.1_g00005.1, Sme2.5_03701.1_g00003.1, Sme2.5_19565.1_g00001.1, Sme2.5_00373.1_g00001.1, Sme2.5_05172.1_g00004.1, Sme2.5_01199.1_g00005.1, Sme2.5_02451.1_g00002.1, Sme2.5_00601.1_g00017.1, Sme2.5_01133.1_g00001.1,
Sme2.5_01742.1_g00002.1, Sme2.5_02423.1_g00002.1, Sme2.5_06015.1_g00003.1, Sme2.5_16371.1_g00001.1, Sme2.5_03358.1_g00004.1, Sme2.5_02192.1_g00008.1, Sme2.5_01631.1_g00002.1, Sme2.5_16184.1_g00004.1, Sme2.5_00290.1_g00003.1, Sme2.5_06662.1_g00001.1, Sme2.5_03844.1_g00005.1, Sme2.5_19824.1_g00001.1, Sme2.5_00248.1_g00011.1, Sme2.5_08184.1_g00001.1, Sme2.5_08266.1_g00003.1, Sme2.5_12586.1_g00001.1, Sme2.5_00028.1_g00030.1, Sme2.5_00073.1_g00023.1, Sme2.5_03531.1_g00002.1, Sme2.5_04726.1_g00005.1, Sme2.5_04545.1_g00007.1, Sme2.5_02253.1_g00004.1, Sme2.5_05590.1_g00004.1, Sme2.5_06064.1_g00003.1, Sme2.5_04830.1_g00005.1,
Sme2.5_00195.1_g00015.1, Sme2.5_11262.1_g00001.1, Sme2.5_15930.1_g00002.1, Sme2.5_04560.1_g00006.1, Sme2.5_07984.1_g00002.1, Sme2.5_12289.1_g00001.1, Sme2.5_12565.1_g00001.1, Sme2.5_02153.1_g00016.1, Sme2.5_00103.1_g00008.1, Sme2.5_03674.1_g00002.1, Sme2.5_03368.1_g00001.1, Sme2.5_09248.1_g00002.1, Sme2.5_09293.1_g00003.1, Sme2.5_06409.1_g00002.1, Sme2.5_06968.1_g00003.1, Sme2.5_04512.1_g00002.1, Sme2.5_06715.1_g00004.1, Sme2.5_04086.1_g00001.1, Sme2.5_05985.1_g00003.1, Sme2.5_16214.1_g00003.1, Sme2.5_02822.1_g00010.1, Sme2.5_08599.1_g00001.1, Sme2.5_12767.1_g00003.1, Sme2.5_00163.1_g00002.1, Sme2.5_03290.1_g00002.1,
Sme2.5_08083.1_g00002.1, Sme2.5_29109.1_g00001.1, Sme2.5_03017.1_g00006.1, Sme2.5_01447.1_g00001.1, Sme2.5_02248.1_g00001.1, Sme2.5_00911.1_g00007.1, Sme2.5_06854.1_g00003.1, Sme2.5_07409.1_g00004.1, Sme2.5_01973.1_g00005.1, Sme2.5_00919.1_g00009.1, Sme2.5_01837.1_g00010.1, Sme2.5_01270.1_g00012.1, Sme2.5_04029.1_g00002.1, Sme2.5_04856.1_g00006.1, Sme2.5_00117.1_g00006.1, Sme2.5_00949.1_g00015.1, Sme2.5_00279.1_g00015.1, Sme2.5_04591.1_g00005.1, Sme2.5_00746.1_g00011.1, Sme2.5_05398.1_g00007.1, Sme2.5_00065.1_g00026.1, Sme2.5_02552.1_g00002.1, Sme2.5_01381.1_g00010.1, Sme2.5_06757.1_g00003.1, Sme2.5_00351.1_g00004.1,
Sme2.5_05230.1_g00004.1, Sme2.5_00029.1_g00033.1, Sme2.5_06638.1_g00003.1, Sme2.5_08511.1_g00003.1, Sme2.5_03215.1_g00002.1, Sme2.5_08131.1_g00001.1, Sme2.5_15416.1_g00001.1, Sme2.5_02729.1_g00002.1, Sme2.5_00389.1_g00005.1, Sme2.5_14942.1_g00001.1, Sme2.5_00229.1_g00010.1, Sme2.5_00239.1_g00003.1, Sme2.5_27099.1_g00001.1, Sme2.5_09978.1_g00002.1, Sme2.5_03775.1_g00002.1, Sme2.5_11144.1_g00002.1, Sme2.5_14118.1_g00002.1, Sme2.5_02110.1_g00006.1, Sme2.5_06242.1_g00003.1, Sme2.5_04667.1_g00002.1, Sme2.5_01296.1_g00004.1, Sme2.5_13757.1_g00003.1, Sme2.5_08759.1_g00004.1, Sme2.5_00340.1_g00016.1, Sme2.5_00882.1_g00018.1,
Sme2.5_08262.1_g00001.1, Sme2.5_00151.1_g00007.1, Sme2.5_01248.1_g00009.1, Sme2.5_01653.1_g00006.1, Sme2.5_01468.1_g00009.1, Sme2.5_03528.1_g00002.1, Sme2.5_00932.1_g00012.1, Sme2.5_05070.1_g00001.1, Sme2.5_01069.1_g00011.1, Sme2.5_00563.1_g00009.1, Sme2.5_03214.1_g00002.1, Sme2.5_07006.1_g00002.1, Sme2.5_06086.1_g00004.1, Sme2.5_04245.1_g00001.1, Sme2.5_00075.1_g00029.1, Sme2.5_17709.1_g00001.1, Sme2.5_00142.1_g00005.1, Sme2.5_02189.1_g00004.1, Sme2.5_28066.1_g00001.1, Sme2.5_01502.1_g00006.1, Sme2.5_00530.1_g00010.1, Sme2.5_09019.1_g00002.1, Sme2.5_06275.1_g00003.1, Sme2.5_03719.1_g00004.1, Sme2.5_02773.1_g00008.1,
Sme2.5_04684.1_g00001.1, Sme2.5_03467.1_g00006.1, Sme2.5_03852.1_g00001.1, Sme2.5_02537.1_g00007.1, Sme2.5_01102.1_g00002.1, Sme2.5_00322.1_g00008.1, Sme2.5_12140.1_g00001.1, Sme2.5_03652.1_g00003.1, Sme2.5_01885.1_g00008.1, Sme2.5_06169.1_g00002.1, Sme2.5_00252.1_g00016.1, Sme2.5_00077.1_g00006.1, Sme2.5_03534.1_g00013.1, Sme2.5_00147.1_g00001.1, Sme2.5_30741.1_g00001.1, Sme2.5_07904.1_g00001.1, Sme2.5_02103.1_g00011.1, Sme2.5_24078.1_g00001.1, Sme2.5_04244.1_g00001.1, Sme2.5_02338.1_g00009.1, Sme2.5_00366.1_g00006.1, Sme2.5_05640.1_g00003.1, Sme2.5_06611.1_g00002.1, Sme2.5_04466.1_g00002.1, Sme2.5_04082.1_g00005.1,
Sme2.5_01069.1_g00010.1, Sme2.5_05213.1_g00004.1, Sme2.5_08621.1_g00001.1, Sme2.5_02198.1_g00008.1, Sme2.5_00955.1_g00013.1, Sme2.5_05992.1_g00002.1, Sme2.5_01741.1_g00005.1, Sme2.5_14486.1_g00001.1, Sme2.5_02972.1_g00008.1, Sme2.5_04737.1_g00002.1, Sme2.5_00929.1_g00005.1, Sme2.5_02096.1_g00004.1, Sme2.5_01468.1_g00006.1, Sme2.5_00662.1_g00007.1, Sme2.5_05270.1_g00004.1, Sme2.5_30953.1_g00001.1, Sme2.5_00799.1_g00014.1, Sme2.5_02714.1_g00002.1, Sme2.5_04478.1_g00002.1, Sme2.5_04650.1_g00002.1, Sme2.5_00716.1_g00007.1, Sme2.5_00341.1_g00009.1, Sme2.5_00342.1_g00004.1, Sme2.5_00341.1_g00008.1, Sme2.5_00165.1_g00002.1,
Sme2.5_01220.1_g00003.1, Sme2.5_01131.1_g00001.1, Sme2.5_01992.1_g00006.1, Sme2.5_01534.1_g00010.1, Sme2.5_01277.1_g00009.1, Sme2.5_15570.1_g00001.1, Sme2.5_02406.1_g00009.1, Sme2.5_01010.1_g00004.1, Sme2.5_00374.1_g00011.1, Sme2.5_01174.1_g00008.1, Sme2.5_00313.1_g00003.1, Sme2.5_00023.1_g00020.1, Sme2.5_00086.1_g00016.1, Sme2.5_00215.1_g00004.1, Sme2.5_01395.1_g00010.1, Sme2.5_02151.1_g00006.1, Sme2.5_12908.1_g00001.1, Sme2.5_04564.1_g00005.1, Sme2.5_04070.1_g00003.1, Sme2.5_04662.1_g00001.1, Sme2.5_07995.1_g00005.1, Sme2.5_11465.1_g00001.1, Sme2.5_00723.1_g00016.1, Sme2.5_10879.1_g00002.1, Sme2.5_02921.1_g00009.1,
Sme2.5_03956.1_g00005.1, Sme2.5_00056.1_g00015.1, Sme2.5_00406.1_g00005.1, Sme2.5_23307.1_g00001.1, Sme2.5_08349.1_g00003.1, Sme2.5_06048.1_g00001.1, Sme2.5_06661.1_g00004.1, Sme2.5_00563.1_g00002.1, Sme2.5_03188.1_g00008.1, Sme2.5_00812.1_g00002.1, Sme2.5_15805.1_g00002.1, Sme2.5_00298.1_g00016.1, Sme2.5_13914.1_g00001.1, Sme2.5_02760.1_g00006.1, Sme2.5_05212.1_g00003.1, Sme2.5_00441.1_g00004.1, Sme2.5_24490.1_g00001.1, Sme2.5_12404.1_g00001.1, Sme2.5_04522.1_g00001.1, Sme2.5_14222.1_g00003.1, Sme2.5_00186.1_g00001.1, Sme2.5_02540.1_g00005.1, Sme2.5_01292.1_g00005.1, Sme2.5_00638.1_g00002.1, Sme2.5_00347.1_g00013.1,
Sme2.5_00422.1_g00028.1, Sme2.5_00300.1_g00008.1, Sme2.5_03960.1_g00009.1, Sme2.5_00399.1_g00005.1, Sme2.5_03139.1_g00001.1, Sme2.5_00011.1_g00004.1, Sme2.5_03419.1_g00004.1, Sme2.5_00494.1_g00003.1, Sme2.5_18208.1_g00002.1, Sme2.5_01841.1_g00011.1, Sme2.5_00897.1_g00006.1, Sme2.5_04450.1_g00002.1, Sme2.5_03432.1_g00002.1, Sme2.5_01054.1_g00005.1, Sme2.5_01307.1_g00003.1, Sme2.5_00062.1_g00004.1, Sme2.5_11122.1_g00002.1, Sme2.5_03975.1_g00005.1, Sme2.5_03935.1_g00005.1, Sme2.5_01396.1_g00011.1, Sme2.5_13888.1_g00001.1, Sme2.5_14367.1_g00002.1, Sme2.5_19361.1_g00001.1, Sme2.5_00226.1_g00024.1, Sme2.5_01372.1_g00005.1,
Sme2.5_12881.1_g00002.1, Sme2.5_00979.1_g00004.1, Sme2.5_06612.1_g00001.1, Sme2.5_01840.1_g00003.1, Sme2.5_24374.1_g00001.1, Sme2.5_16681.1_g00001.1, Sme2.5_18469.1_g00001.1, Sme2.5_08195.1_g00001.1, Sme2.5_00056.1_g00006.1, Sme2.5_00839.1_g00012.1, Sme2.5_09708.1_g00001.1, Sme2.5_04385.1_g00003.1, Sme2.5_01028.1_g00007.1, Sme2.5_07062.1_g00002.1, Sme2.5_16466.1_g00001.1, Sme2.5_06810.1_g00008.1, Sme2.5_00831.1_g00015.1, Sme2.5_03566.1_g00004.1, Sme2.5_08475.1_g00003.1, Sme2.5_02894.1_g00001.1, Sme2.5_07601.1_g00002.1, Sme2.5_02390.1_g00002.1, Sme2.5_04810.1_g00004.1, Sme2.5_00994.1_g00004.1, Sme2.5_08818.1_g00001.1,
Sme2.5_00970.1_g00001.1, Sme2.5_00022.1_g00022.1, Sme2.5_12531.1_g00003.1, Sme2.5_03965.1_g00004.1, Sme2.5_10502.1_g00001.1, Sme2.5_01574.1_g00009.1, Sme2.5_05269.1_g00006.1, Sme2.5_02649.1_g00007.1, Sme2.5_04362.1_g00009.1, Sme2.5_00775.1_g00003.1, Sme2.5_01514.1_g00007.1, Sme2.5_01536.1_g00008.1, Sme2.5_02166.1_g00003.1, Sme2.5_05193.1_g00007.1, Sme2.5_01054.1_g00006.1, Sme2.5_02472.1_g00006.1, Sme2.5_12730.1_g00001.1, Sme2.5_04480.1_g00006.1, Sme2.5_15187.1_g00001.1, Sme2.5_01710.1_g00010.1, Sme2.5_18583.1_g00001.1, Sme2.5_19554.1_g00001.1, Sme2.5_20968.1_g00001.1, Sme2.5_02990.1_g00002.1, Sme2.5_00217.1_g00018.1,
Sme2.5_02676.1_g00004.1, Sme2.5_12774.1_g00004.1, Sme2.5_02326.1_g00006.1, Sme2.5_09103.1_g00008.1, Sme2.5_19200.1_g00001.1, Sme2.5_03813.1_g00006.1, Sme2.5_10185.1_g00001.1, Sme2.5_08580.1_g00002.1, Sme2.5_17524.1_g00001.1, Sme2.5_00846.1_g00002.1, Sme2.5_00424.1_g00002.1, Sme2.5_07885.1_g00003.1, Sme2.5_00600.1_g00010.1, Sme2.5_04058.1_g00008.1, Sme2.5_03628.1_g00002.1, Sme2.5_11875.1_g00003.1, Sme2.5_07953.1_g00006.1, Sme2.5_07238.1_g00004.1, Sme2.5_13754.1_g00001.1, Sme2.5_01731.1_g00008.1, Sme2.5_10189.1_g00003.1, Sme2.5_00622.1_g00016.1, Sme2.5_09751.1_g00003.1, Sme2.5_01643.1_g00012.1, Sme2.5_00389.1_g00006.1,
Sme2.5_08062.1_g00003.1, Sme2.5_00209.1_g00018.1, Sme2.5_00323.1_g00009.1, Sme2.5_00349.1_g00015.1, Sme2.5_00268.1_g00013.1, Sme2.5_06293.1_g00008.1, Sme2.5_04874.1_g00003.1, Sme2.5_22335.1_g00001.1, Sme2.5_00596.1_g00001.1, Sme2.5_30940.1_g00001.1, Sme2.5_00297.1_g00007.1, Sme2.5_01141.1_g00008.1, Sme2.5_17471.1_g00002.1, Sme2.5_00027.1_g00005.1, Sme2.5_07546.1_g00001.1, Sme2.5_02700.1_g00010.1, Sme2.5_00460.1_g00007.1, Sme2.5_00720.1_g00013.1, Sme2.5_06069.1_g00002.1, Sme2.5_00057.1_g00022.1, Sme2.5_00358.1_g00005.1, Sme2.5_14342.1_g00001.1, Sme2.5_09159.1_g00003.1, Sme2.5_00950.1_g00004.1, Sme2.5_00085.1_g00004.1,
Sme2.5_00134.1_g00003.1, Sme2.5_04220.1_g00001.1, Sme2.5_02414.1_g00004.1, Sme2.5_05393.1_g00004.1, Sme2.5_00429.1_g00003.1, Sme2.5_19889.1_g00001.1, Sme2.5_00096.1_g00006.1, Sme2.5_02880.1_g00004.1, Sme2.5_03724.1_g00005.1, Sme2.5_02899.1_g00003.1, Sme2.5_02735.1_g00003.1, Sme2.5_03004.1_g00002.1, Sme2.5_00870.1_g00008.1, Sme2.5_02837.1_g00002.1, Sme2.5_06010.1_g00002.1, Sme2.5_09993.1_g00001.1, Sme2.5_03337.1_g00003.1, Sme2.5_13328.1_g00001.1, Sme2.5_03579.1_g00003.1, Sme2.5_01819.1_g00007.1, Sme2.5_11888.1_g00002.1, Sme2.5_00367.1_g00003.1, Sme2.5_02513.1_g00003.1, Sme2.5_00412.1_g00004.1, Sme2.5_05676.1_g00005.1,
Sme2.5_00419.1_g00011.1, Sme2.5_02228.1_g00008.1, Sme2.5_17980.1_g00001.1, Sme2.5_01913.1_g00002.1, Sme2.5_02420.1_g00017.1, Sme2.5_02153.1_g00005.1, Sme2.5_00714.1_g00009.1, Sme2.5_05012.1_g00007.1, Sme2.5_02075.1_g00004.1, Sme2.5_14434.1_g00001.1, Sme2.5_00144.1_g00021.1, Sme2.5_00330.1_g00013.1, Sme2.5_09709.1_g00003.1, Sme2.5_03561.1_g00001.1, Sme2.5_18610.1_g00002.1, Sme2.5_00137.1_g00002.1, Sme2.5_06685.1_g00001.1, Sme2.5_13056.1_g00001.1, Sme2.5_09274.1_g00001.1, Sme2.5_00223.1_g00010.1, Sme2.5_18538.1_g00002.1, Sme2.5_00055.1_g00009.1, Sme2.5_00190.1_g00002.1, Sme2.5_00052.1_g00007.1, Sme2.5_00220.1_g00013.1,
Sme2.5_01386.1_g00007.1, Sme2.5_01089.1_g00005.1, Sme2.5_02398.1_g00002.1, Sme2.5_15877.1_g00001.1, Sme2.5_10546.1_g00004.1, Sme2.5_00004.1_g00028.1, Sme2.5_08765.1_g00002.1, Sme2.5_01741.1_g00021.1, Sme2.5_00418.1_g00004.1, Sme2.5_00483.1_g00016.1, Sme2.5_07093.1_g00002.1, Sme2.5_04131.1_g00001.1, Sme2.5_02117.1_g00002.1, Sme2.5_01349.1_g00006.1, Sme2.5_04861.1_g00008.1, Sme2.5_05179.1_g00002.1, Sme2.5_02273.1_g00010.1, Sme2.5_00914.1_g00009.1, Sme2.5_05735.1_g00005.1, Sme2.5_01489.1_g00002.1, Sme2.5_17828.1_g00001.1, Sme2.5_08623.1_g00002.1, Sme2.5_06750.1_g00001.1, Sme2.5_01878.1_g00007.1, Sme2.5_08726.1_g00002.1,
Sme2.5_02119.1_g00009.1, Sme2.5_17523.1_g00002.1, Sme2.5_05295.1_g00002.1, Sme2.5_00540.1_g00001.1, Sme2.5_12932.1_g00001.1, Sme2.5_02043.1_g00008.1, Sme2.5_00863.1_g00010.1, Sme2.5_01211.1_g00005.1, Sme2.5_03036.1_g00007.1, Sme2.5_01495.1_g00009.1, Sme2.5_10515.1_g00002.1, Sme2.5_00133.1_g00005.1, Sme2.5_13602.1_g00002.1, Sme2.5_14784.1_g00001.1, Sme2.5_01010.1_g00009.1, Sme2.5_03210.1_g00001.1, Sme2.5_10890.1_g00002.1, Sme2.5_04605.1_g00002.1, Sme2.5_01500.1_g00005.1, Sme2.5_01908.1_g00006.1, Sme2.5_03199.1_g00006.1, Sme2.5_03750.1_g00003.1, Sme2.5_13552.1_g00003.1, Sme2.5_09815.1_g00002.1, Sme2.5_00262.1_g00006.1,
Sme2.5_01845.1_g00004.1, Sme2.5_03461.1_g00005.1, Sme2.5_00281.1_g00009.1, Sme2.5_03881.1_g00007.1, Sme2.5_05604.1_g00001.1, Sme2.5_04953.1_g00006.1, Sme2.5_11836.1_g00001.1, Sme2.5_08972.1_g00003.1, Sme2.5_02202.1_g00006.1, Sme2.5_10087.1_g00001.1, Sme2.5_01065.1_g00005.1, Sme2.5_01906.1_g00004.1, Sme2.5_00766.1_g00014.1, Sme2.5_03213.1_g00006.1, Sme2.5_00006.1_g00027.1, Sme2.5_00247.1_g00006.1, Sme2.5_01558.1_g00001.1, Sme2.5_00281.1_g00013.1, Sme2.5_07449.1_g00002.1, Sme2.5_12871.1_g00001.1, Sme2.5_02599.1_g00009.1, Sme2.5_30846.1_g00001.1, Sme2.5_00899.1_g00003.1, Sme2.5_03623.1_g00002.1, Sme2.5_10989.1_g00002.1,
Sme2.5_01698.1_g00010.1, Sme2.5_01673.1_g00001.1, Sme2.5_07537.1_g00002.1, Sme2.5_01412.1_g00014.1, Sme2.5_11422.1_g00003.1, Sme2.5_16942.1_g00002.1, Sme2.5_04872.1_g00004.1, Sme2.5_05858.1_g00003.1, Sme2.5_03023.1_g00002.1, Sme2.5_10198.1_g00001.1, Sme2.5_01015.1_g00009.1, Sme2.5_15286.1_g00002.1, Sme2.5_02463.1_g00002.1, Sme2.5_24032.1_g00001.1, Sme2.5_12366.1_g00004.1, Sme2.5_02195.1_g00010.1, Sme2.5_01766.1_g00007.1, Sme2.5_03029.1_g00002.1, Sme2.5_01873.1_g00007.1, Sme2.5_01737.1_g00009.1, Sme2.5_07438.1_g00001.1, Sme2.5_00231.1_g00009.1, Sme2.5_05636.1_g00003.1, Sme2.5_08062.1_g00002.1, Sme2.5_00176.1_g00005.1
